Organism: Lonicera japonica
Source: MapMan bin assignment (PLAZA 5.0)

TAF module shared with SAGA/TFIId complexes (9):
Lj2A134T56, Lj5A37T39, Lj7A732T26, Lj8A174G68, Lj8C131G11, Lj9A523T54, Lj9A532G68, Lj9C524T6, Lju41A41T35

TFIId complex (17):
Lj1A1137T82, Lj1A1153T31, Lj2A357G78, Lj2A726G7, Lj2C174G11, Lj3P984T38, Lj4A217T67, Lj4A760T36, Lj4A760T37, Lj4C69T6, Lj6C722G15, Lj7A164T18, Lj9A384T37, Lj9A432G69, Lj9A432T73, Lj9C386T1, Lj9P432G41

SAGA complex (22):
Lj1A57T46, Lj1C295T5, Lj1C304T4, Lj1P130T21, Lj2A258T36, Lj2A32G30, Lj2C174G11, Lj2C468G7, Lj4A289G12, Lj4P160T50, Lj5C83T5, Lj6A751T55, Lj7A601T103, Lj7A737T44, Lj7C437G7, Lj7C680G13, Lj7C90T8, Lj7P750T39, Lj8A135T98, Lj9C535T9, Lj9P326T52, Lju41A43T27

MEDIATOR complex (32):
Lj6A762T42, Lj1C1086G6, Lj6C65T2, Lj3A865G68, Lj5A50T68, Lj7C631G5, Lj1A1079G39, Lj2A54G84, Lj2A763G35, Lj5A44T119, Lj8A200T57, Lj2A1178G40, Lj5A95T81, Lj5C50T14, Lj7A456T20, Lj1A1207T84, Lj7C512T7, Lj5P199T42, Lj3A860G48, Lj6C764G13, Lj2C403T6, Lj2C360G6, Lj8A49T46, Lj4A782T79, Lj2A286G46,
Lj8C409G0, Lj1A1167T62, Lj1A1229G41, Lj7C492G1, Lj3A761T51, Lj2A213G19, Lj7A685T53

MapMan bin: RNA biosynthesis > RNA polymerase II-dependent transcription > transcription co-activation
Identifier: 15.3.4
Parent bin: RNA biosynthesis > RNA polymerase II-dependent transcription
Child terms with annotated genes: RNA biosynthesis > RNA polymerase II-dependent transcription > transcription co-activation > TAF module shared with SAGA/TFIId complexes (9); RNA biosynthesis > RNA polymerase II-dependent transcription > transcription co-activation > TFIId complex (17); RNA biosynthesis > RNA polymerase II-dependent transcription > transcription co-activation > SAGA complex (22); RNA biosynthesis > RNA polymerase II-dependent transcription > transcription co-activation > MEDIATOR complex (32)
